Tricarboxylic acid cycle in Methylovulum psychrotolerans

Class: Carbohydrate metabolism. Proteins placed by automatic annotation (unreviewed entries).

Sub-pathway: isocitrate from oxaloacetate
Step 1 of 2: citrate synthase (unknown stereospecificity) (EC 2.3.3.16); citrate (Si)-synthase (EC 2.3.3.1). Genes: gltA (AADEFJLK_03208, A0A1Z4BZR7)
  oxaloacetate + acetyl-CoA + H2O = citrate + CoA + H(+) [RHEA:16845]
Step 2 of 2: aconitate hydratase (EC 4.2.1.3); 2-methylisocitrate dehydratase (EC 4.2.1.99). Genes: acnB (AADEFJLK_03141, A0A1Z4BY65)
  citrate = D-threo-isocitrate [RHEA:10336]
  (2S,3R)-3-hydroxybutane-1,2,3-tricarboxylate = 2-methyl-cis-aconitate + H2O [RHEA:17941]

Sub-pathway: succinate from succinyl-CoA (ligase route)
Step 1 of 1: succinate--CoA ligase (ADP-forming) (EC 6.2.1.5); succinate--CoA ligase (GDP-forming) (EC 6.2.1.4). Genes: sucD (AADEFJLK_03318, A0A1Z4C229), sucD (AADEFJLK_01353, A0A1Z4C2Q5), sucC (AADEFJLK_03317, A0A2S5CJ55), sucC (AADEFJLK_01352, A0A2S5CPK6)
  succinate + ATP + CoA = succinyl-CoA + ADP + phosphate [RHEA:17661]
  GTP + succinate + CoA = succinyl-CoA + GDP + phosphate [RHEA:22120]

Sub-pathway: fumarate from succinate (eukaryal route)
Step 1 of 1: succinate dehydrogenase (EC 1.3.5.1). Genes: AADEFJLK_02442 (A0A1Z4BXF8)
  a quinone + succinate = fumarate + a quinol [RHEA:40523]

Sub-pathway: (S)-malate from fumarate
Step 1 of 1: fumarate hydratase (EC 4.2.1.2). Genes: aspA (AADEFJLK_01720, A0A2S5CN45)
  (S)-malate = fumarate + H2O [RHEA:12460]

Not placed at a step:
Other members. Genes: sdhD (AADEFJLK_02443, A0A1Z4BXF7)
